Organism: Medicago truncatula
Source: MapMan bin assignment (PLAZA 5.0)

Electron donor complex (5):
Medtr1g102950, Medtr4g074480, Medtr4g108000, Medtr7g101180, Medtr7g406970

Scaffold protein (2):
Medtr1g016110, Medtr1g019620

MapMan bin: Coenzyme metabolism > iron-sulfur cluster assembly machinery > cytosolic CIA system > assembly phase
Identifier: 7.11.3.1
Parent bin: Coenzyme metabolism > iron-sulfur cluster assembly machinery > cytosolic CIA system
Child terms with annotated genes: Coenzyme metabolism > iron-sulfur cluster assembly machinery > cytosolic CIA system > assembly phase > electron donor complex (5); Coenzyme metabolism > iron-sulfur cluster assembly machinery > cytosolic CIA system > assembly phase > scaffold protein (NBP35) (2)
